One subsystem of EMBL GEMs Psychromonas arctica DSM 14288, a genome-scale metabolic model of Psychromonas arctica DSM 14288: 200 reactions and 10 genes (part 1 of 2).
The model file names no subsystems; reactions are grouped by the subsystem or pathway that their identifiers have in BiGG, VMH, KEGG or MetaCyc, so a group may be only a fragment of its pathway.

1. (S)-Propane-1,2-diol transport via diffusion (extracellular to periplasm)
   (S)-Propane-1,2-diol [extracellular space] <-> (S)-Propane-1,2-diol [periplasm]
   Genes: WP_028869175.1 or WP_028869402.1 or WP_051369125.1

2. 23cAMP transport via diffusion (extracellular to periplasm)
   2',3'-Cyclic AMP [extracellular space] <-> 2',3'-Cyclic AMP [periplasm]
   Genes: WP_028869175.1 or WP_028869402.1 or WP_051369125.1

3. 23cCMP transport via diffusion (extracellular to periplasm)
   2',3'-Cyclic CMP [extracellular space] <-> 2',3'-Cyclic CMP [periplasm]
   Genes: WP_028869175.1 or WP_028869402.1 or WP_051369125.1

4. 23cGMP transport via diffusion (extracellular to periplasm)
   2',3'-Cyclic GMP [extracellular space] <-> 2',3'-Cyclic GMP [periplasm]
   Genes: WP_028869175.1 or WP_028869402.1 or WP_051369125.1

5. 23cUMP transport via diffusion (extracellular to periplasm)
   2',3'-Cyclic UMP [extracellular space] <-> 2',3'-Cyclic UMP [periplasm]
   Genes: WP_028869175.1 or WP_028869402.1 or WP_051369125.1

6. Dihydroxyphenylacetaldehyde transport via diffusion (extracellular to periplasm)
   3,4-Dihydroxyphenylacetaldehyde [extracellular space] <-> 3,4-Dihydroxyphenylacetaldehyde [periplasm]
   Genes: WP_028869175.1 or WP_028869402.1 or WP_051369125.1

7. 3AMP transport via diffusion (extracellular to periplasm)
   3'-AMP [extracellular space] <-> 3'-AMP [periplasm]
   Genes: WP_028869175.1 or WP_028869402.1 or WP_051369125.1

8. 3CMP transport via diffusion (extracellular to periplasm)
   3'-cmp [extracellular space] <-> 3'-cmp [periplasm]
   Genes: WP_028869175.1 or WP_028869402.1 or WP_051369125.1

9. 3GMP transport via diffusion (extracellular to periplasm)
   3'-GMP [extracellular space] <-> 3'-GMP [periplasm]
   Genes: WP_028869175.1 or WP_028869402.1 or WP_051369125.1

10. 3 hydroxyphenylacetic acid transport via diffusion extracellular to periplasm
   3 Hydroxyphenylacetic acid [extracellular space] <-> 3 Hydroxyphenylacetic acid [periplasm]
   Genes: WP_028868667.1 or WP_028869175.1 or WP_028869402.1

11. 3-hydroxypropionate transport via diffusion (extracellular to periplasm)
   3-Hydroxypropanoate [extracellular space] <-> 3-Hydroxypropanoate [periplasm]
   Genes: WP_028869175.1 or WP_028869402.1

12. LalaDgluMdap (tripeptide) transport via diffusion (extracellular to periplasm)
   L-alanine-D-glutamate-meso-2,6-diaminoheptanedioate [extracellular space] <-> L-alanine-D-glutamate-meso-2,6-diaminoheptanedioate [periplasm]
   Genes: WP_028869175.1 or WP_028869402.1 or WP_051369125.1

13. 3UMP transport via diffusion (extracellular to periplasm)
   3'-UMP [extracellular space] <-> 3'-UMP [periplasm]
   Genes: WP_028869175.1 or WP_028869402.1 or WP_051369125.1

14. LalaDgluMdapDala (pentapeptide) transport via diffusion (extracellular to periplasm)
   L-alanine-D-glutamate-meso-2,6-diaminoheptanedioate-D-alanine [extracellular space] <-> L-alanine-D-glutamate-meso-2,6-diaminoheptanedioate-D-alanine [periplasm]
   Genes: WP_028869175.1 or WP_028869402.1 or WP_051369125.1

15. 5-Methylthio-D-ribose transport via proton diffusion (extracellular to periplasm)
   5-Methylthio-D-ribose [extracellular space] <-> 5-Methylthio-D-ribose [periplasm]
   Genes: WP_028869175.1 or WP_028869402.1

16. 4-aminobutyrate transport via diffusion (extracellular to periplasm)
   4-Aminobutanoate [extracellular space] <-> 4-Aminobutanoate [periplasm]
   Genes: WP_028869175.1 or WP_028869402.1 or WP_051369125.1

17. Acetoacetate transport via diffusion (extracellular to periplasm)
   Acetoacetate [extracellular space] <-> Acetoacetate [periplasm]
   Genes: WP_028869175.1 or WP_028869402.1 or WP_051369125.1

18. Acetaldehyde transport via diffusion (extracellular to periplasm)
   Acetaldehyde [extracellular space] <-> Acetaldehyde [periplasm]
   Genes: WP_028869175.1 or WP_028869402.1 or WP_051369125.1

19. N-acetyl-D-galactosamine 1-phosphate transport via diffusion (extracellular to periplasm)
   N-Acetyl-D-galactosamine 1-phosphate [extracellular space] <-> N-Acetyl-D-galactosamine 1-phosphate [periplasm]
   Genes: WP_028869175.1 or WP_028869402.1 or WP_051369125.1

20. N-acetyl-D-glucosamine 1-phosphate transport via diffusion (extracellular to periplasm)
   N-Acetyl-D-glucosamine 1-phosphate [extracellular space] <-> N-Acetyl-D-glucosamine 1-phosphate [periplasm]
   Genes: WP_028869175.1 or WP_028869402.1 or WP_051369125.1

21. N-Acetyl-D-glucosamine transport via diffusion (extracellular to periplasm)
   N-Acetyl-D-glucosamine [extracellular space] <-> N-Acetyl-D-glucosamine [periplasm]
   Genes: WP_028869175.1 or WP_028869402.1 or WP_051369125.1

22. O-Acetyl-L-serine transport via diffusion (extracellular to periplasm)
   O-Acetyl-L-serine [extracellular space] <-> O-Acetyl-L-serine [periplasm]
   Genes: WP_028869175.1 or WP_028869402.1 or WP_051369125.1

23. Acetate transport via diffusion (extracellular to periplasm)
   Acetate [extracellular space] <-> Acetate [periplasm]
   Genes: WP_028869175.1 or WP_028869402.1 or WP_037072056.1 or WP_051369125.1 or WP_084296222.1

24. Adenine transport via diffusion (extracellular to periplasm)
   Adenine [extracellular space] <-> Adenine [periplasm]
   Genes: WP_028869175.1 or WP_028869402.1 or WP_051369125.1

25. Agmatine transport via diffusion (extracellular to periplasm)
   Agmatine [extracellular space] <-> Agmatine [periplasm]
   Genes: WP_028869175.1 or WP_028869402.1 or WP_051369125.1

26. D-alanyl-D-alanine (DalaDala) transport via diffusion (extracellular to periplasm)
   D-Alanyl-D-alanine [extracellular space] <-> D-Alanyl-D-alanine [periplasm]
   Genes: WP_028869175.1 or WP_028869402.1 or WP_051369125.1

27. L-alanine transport via diffusion (extracellular to periplasm)
   L-Alanine [extracellular space] <-> L-Alanine [periplasm]
   Genes: WP_028869175.1 or WP_028869402.1 or WP_051369125.1

28. AMP transport via diffusion (extracellular to periplasm)
   AMP [extracellular space] <-> AMP [periplasm]
   Genes: WP_028869175.1 or WP_028869402.1 or WP_051369125.1

29. GlcNAc-anhMurNAc transport via diffusion (extracellular to periplasm)
   N-Acetyl-D-glucosamine(anhydrous)N-Acetylmuramic acid [extracellular space] <-> N-Acetyl-D-glucosamine(anhydrous)N-Acetylmuramic acid [periplasm]
   Genes: WP_028869175.1 or WP_028869402.1 or WP_051369125.1

30. L-arabinose transport via diffusion (extracellular to periplasm)
   L-Arabinose [extracellular space] <-> L-Arabinose [periplasm]
   Genes: WP_028869175.1 or WP_028869402.1 or WP_051369125.1

31. Arbutin transport via diffusion (extracellular to periplasm)
   Arbutin [extracellular space] -> Arbutin [periplasm]
   Genes: WP_028869175.1 or WP_028869402.1

32. L-arginine transport via diffusion (extracellular to periplasm)
   L-Arginine [extracellular space] <-> L-Arginine [periplasm]
   Genes: WP_028869175.1 or WP_028869402.1 or WP_051369125.1

33. L-asparagine transport via diffusion (extracellular to periplasm)
   L-Asparagine [extracellular space] <-> L-Asparagine [periplasm]
   Genes: WP_028869175.1 or WP_028869402.1 or WP_051369125.1

34. Arsenite transport via diffusion (extracellular to periplasm)
   Arsenite [extracellular space] <-> Arsenite [periplasm]
   Genes: WP_028869175.1 or WP_028869402.1 or WP_051369125.1

35. L-aspartate transport via diffusion (extracellular to periplasm)
   L-Aspartate [extracellular space] <-> L-Aspartate [periplasm]
   Genes: WP_028869175.1 or WP_028869402.1 or WP_051369125.1

36. Butanesulfonate transport via diffusion (extracellular to periplasm)
   Butanesulfonate [extracellular space] <-> Butanesulfonate [periplasm]
   Genes: WP_028869175.1 or WP_028869402.1 or WP_037072056.1 or WP_051369125.1 or WP_084296222.1

37. Butyrate transport via diffusion (extracellular to periplasm)
   Butyrate (n-C4:0) [extracellular space] <-> Butyrate (n-C4:0) [periplasm]
   Genes: WP_028869175.1 or WP_028869402.1 or WP_037072056.1 or WP_051369125.1 or WP_084296222.1

38. Calcium (Ca+2) transport via diffusion (extracellular to periplasm), EC 3.6.3.8
   Calcium [extracellular space] <-> Calcium [periplasm]
   Genes: WP_028869175.1 or WP_028869402.1 or WP_037072056.1 or WP_051369125.1 or WP_084296222.1

39. Cadmium (Cd+2) transport via diffusion (extracellular to periplasm)
   Cadmium [extracellular space] <-> Cadmium [periplasm]
   Genes: WP_028869175.1 or WP_028869402.1 or WP_037072056.1 or WP_051369125.1 or WP_084296222.1

40. L-Cysteinylglycine transport via diffusion (extracellular to periplasm)
   Cys-Gly [extracellular space] <-> Cys-Gly [periplasm]
   Genes: WP_028869175.1 or WP_028869402.1 or WP_051369125.1

41. Choline transport via diffusion (extracellular to periplasm)
   Choline [extracellular space] <-> Choline [periplasm]
   Genes: WP_028869175.1 or WP_028869402.1 or WP_051369125.1

42. Chitobiose transport via diffusion (extracellular to periplasm)
   N,N'-diacetylchitobiose [extracellular space] <-> N,N'-diacetylchitobiose [periplasm]
   Genes: WP_028869175.1 or WP_028869402.1

43. Cellobiose transport transport via diffusion extracellular to periplasm
   Cellobiose [extracellular space] <-> Cellobiose [periplasm]
   Genes: WP_028868667.1 or WP_028869175.1 or WP_028869402.1

44. Cellobiose transport via permease
   Cellobiose [periplasm] -> Cellobiose [cytosol]

45. Chloride (Cl-1) transport via diffusion (extracellular to periplasm)
   Chloride [extracellular space] <-> Chloride [periplasm]
   Genes: WP_028869175.1 or WP_028869402.1 or WP_037072056.1 or WP_051369125.1 or WP_084296222.1

46. CMP transport via diffusion (extracellular to periplasm)
   CMP [extracellular space] <-> CMP [periplasm]
   Genes: WP_028869175.1 or WP_028869402.1 or WP_051369125.1

47. Chloramphenicol transport via diffusion (extracellular to periplasm)
   Chloramphenicol [extracellular space] <-> Chloramphenicol [periplasm]
   Genes: WP_028869175.1 or WP_028869402.1

48. CO2 transport via diffusion (extracellular to periplasm)
   CO2 [extracellular space] <-> CO2 [periplasm]
   Genes: WP_028869175.1 or WP_028869402.1 or WP_037072056.1 or WP_051369125.1 or WP_084296222.1

49. Cobalt (Co+2) transport via diffusion (extracellular to periplasm)
   Co2+ [extracellular space] <-> Co2+ [periplasm]
   Genes: WP_028869175.1 or WP_028869402.1 or WP_037072056.1 or WP_051369125.1 or WP_084296222.1

50. L-carnitine transport via diffusion (extracellular to periplasm)
   L-Carnitine [extracellular space] <-> L-Carnitine [periplasm]
   Genes: WP_028869175.1 or WP_028869402.1 or WP_051369125.1

51. Copper (Cu+2) transport via diffusion (extracellular to periplasm)
   Cu2+ [extracellular space] <-> Cu2+ [periplasm]
   Genes: WP_028869175.1 or WP_028869402.1 or WP_037072056.1 or WP_051369125.1 or WP_084296222.1

52. Copper (Cu+1) transport via diffusion (extracellular to periplasm)
   Cu+ [extracellular space] <-> Cu+ [periplasm]
   Genes: WP_028869175.1 or WP_028869402.1 or WP_037072056.1 or WP_051369125.1 or WP_084296222.1

53. Cyanate transport via diffusion (extracellular to periplasm)
   Cyanate [extracellular space] <-> Cyanate [periplasm]
   Genes: WP_028869175.1 or WP_028869402.1 or WP_051369125.1

54. L-cysteine transport via diffusion (extracellular to periplasm)
   L-Cysteine [extracellular space] <-> L-Cysteine [periplasm]
   Genes: WP_028869175.1 or WP_028869402.1 or WP_051369125.1

55. Cytidine transport via diffusion (extracellular to periplasm)
   Cytidine [extracellular space] <-> Cytidine [periplasm]
   Genes: WP_028869175.1 or WP_028869402.1 or WP_051369125.1

56. D-Alanine transport via diffusion (extracellular to periplasm)
   D-Alanine [extracellular space] <-> D-Alanine [periplasm]
   Genes: WP_028869175.1 or WP_028869402.1 or WP_051369125.1

57. DAMP transport via diffusion (extracellular to periplasm)
   DAMP [extracellular space] <-> DAMP [periplasm]
   Genes: WP_028869175.1 or WP_028869402.1 or WP_051369125.1

58. D-arabinose transport via diffusion (extracellular to periplasm)
   D Arabinose [extracellular space] <-> D Arabinose [periplasm]
   Genes: WP_028868667.1 or WP_028869175.1 or WP_028869402.1

59. Decanoate transport via diffusion (extracellular to periplasm)
   Decanoate (n-C10:0) [extracellular space] <-> Decanoate (n-C10:0) [periplasm]
   Genes: WP_028869175.1 or WP_028869402.1 or WP_051369125.1

60. DCMP transport via diffusion (extracellular to periplasm)
   DCMP [extracellular space] <-> DCMP [periplasm]
   Genes: WP_028869175.1 or WP_028869402.1 or WP_051369125.1

61. 2-dehydro-3-deoxy-D-gluconate transport via diffusion (extracellular to periplasm)
   2-Dehydro-3-deoxy-D-gluconate [extracellular space] <-> 2-Dehydro-3-deoxy-D-gluconate [periplasm]
   Genes: WP_028869175.1 or WP_028869402.1 or WP_051369125.1

62. DGMP transport via diffusion (extracellular to periplasm)
   DGMP [extracellular space] <-> DGMP [periplasm]
   Genes: WP_028869175.1 or WP_028869402.1 or WP_051369125.1

63. Deoxyguanosine transport via diffusion (extracellular to periplasm)
   Deoxyguanosine [extracellular space] <-> Deoxyguanosine [periplasm]
   Genes: WP_028869175.1 or WP_028869402.1 or WP_051369125.1

64. Dihydroxyacetone transport via diffusion (extracellular to periplasm)
   Dihydroxyacetone [extracellular space] <-> Dihydroxyacetone [periplasm]
   Genes: WP_028869175.1 or WP_028869402.1 or WP_051369125.1

65. DIMP transport via diffusion (extracellular to periplasm)
   DIMP [extracellular space] <-> DIMP [periplasm]
   Genes: WP_028869175.1 or WP_028869402.1 or WP_051369125.1

66. Deoxyinosine transport via diffusion (extracellular to periplasm)
   Deoxyinosine [extracellular space] <-> Deoxyinosine [periplasm]
   Genes: WP_028869175.1 or WP_028869402.1 or WP_051369125.1

67. Dimethyl sulfoxide transport via diffusion (extracellular to periplasm)
   Dimethyl sulfoxide [extracellular space] <-> Dimethyl sulfoxide [periplasm]
   Genes: WP_028869175.1 or WP_028869402.1 or WP_051369125.1

68. Dimethyl sulfide transport via diffusion (extracellular to periplasm)
   Dimethyl sulfide [extracellular space] <-> Dimethyl sulfide [periplasm]
   Genes: WP_028869175.1 or WP_028869402.1 or WP_051369125.1

69. Dopamine transport via diffusion (extracellular to periplasm)
   Dopamine [extracellular space] <-> Dopamine [periplasm]
   Genes: WP_028869175.1 or WP_028869402.1 or WP_051369125.1

70. Doxorubicin transport via diffusion (extracellular to periplasm)
   Doxorubicin [extracellular space] <-> Doxorubicin [periplasm]
   Genes: WP_028869175.1 or WP_028869402.1

71. DTMP transport via diffusion (extracellular to periplasm)
   DTMP [extracellular space] <-> DTMP [periplasm]
   Genes: WP_028869175.1 or WP_028869402.1 or WP_051369125.1

72. DUMP transport via diffusion (extracellular to periplasm)
   DUMP [extracellular space] <-> DUMP [periplasm]
   Genes: WP_028869175.1 or WP_028869402.1 or WP_051369125.1

73. Ethanolamine transport via diffusion (extracellular)
   Ethanolamine [extracellular space] <-> Ethanolamine [periplasm]
   Genes: WP_028869175.1 or WP_028869402.1 or WP_051369125.1

74. Ethanesulfonate transport via diffusion (extracellular to periplasm)
   Ethanesulfonate [extracellular space] <-> Ethanesulfonate [periplasm]
   Genes: WP_028869175.1 or WP_028869402.1 or WP_037072056.1 or WP_051369125.1 or WP_084296222.1

75. Ethanol transport via diffusion (extracellular to periplasm)
   Ethanol [extracellular space] <-> Ethanol [periplasm]
   Genes: WP_028869175.1 or WP_028869402.1 or WP_037072056.1 or WP_051369125.1 or WP_084296222.1

76. Formaldehyde transport via diffusion (extracellular to periplasm)
   Formaldehyde [extracellular space] <-> Formaldehyde [periplasm]
   Genes: WP_028869175.1 or WP_028869402.1 or WP_051369125.1

77. Iron (II) transport via diffusion (extracellular to periplasm)
   Fe2+ [extracellular space] <-> Fe2+ [periplasm]
   Genes: WP_028869175.1 or WP_028869402.1 or WP_037072056.1 or WP_051369125.1 or WP_084296222.1

78. Iron (III) transport via diffusion (extracellular to periplasm)
   Fe3+ [extracellular space] <-> Fe3+ [periplasm]
   Genes: WP_028869175.1 or WP_028869402.1 or WP_037072056.1 or WP_051369125.1 or WP_084296222.1

79. Formate transport via diffusion (extracellular to periplasm)
   Formate [extracellular space] <-> Formate [periplasm]
   Genes: WP_028869175.1 or WP_028869402.1 or WP_037072056.1 or WP_051369125.1 or WP_084296222.1

80. D-fructose transport via diffusion (extracellular to periplasm)
   D-Fructose [extracellular space] <-> D-Fructose [periplasm]
   Genes: WP_028869175.1 or WP_028869402.1 or WP_051369125.1

81. Fumarate transport via diffusion (extracellular to periplasm)
   Fumarate [extracellular space] <-> Fumarate [periplasm]
   Genes: WP_028869175.1 or WP_028869402.1 or WP_051369125.1

82. Fusidic acid transport via diffusion (extracellular to periplasm)
   Fusidic acid [extracellular space] <-> Fusidic acid [periplasm]
   Genes: WP_028869175.1 or WP_028869402.1

83. D-glucose 1-phosphate transport via diffusion
   D-Glucose 1-phosphate [extracellular space] <-> D-Glucose 1-phosphate [periplasm]
   Genes: WP_028869175.1 or WP_028869402.1 or WP_051369125.1

84. Glycero-3-phosphocholine transport via diffusion (extracellular to periplasm)
   Sn-Glycero-3-phosphocholine [extracellular space] <-> Sn-Glycero-3-phosphocholine [periplasm]
   Genes: WP_028869175.1 or WP_028869402.1 or WP_051369125.1

85. Glycero-3-phosphoethanolamine transport via diffusion (extracellular to periplasm)
   Sn-Glycero-3-phosphoethanolamine [extracellular space] <-> Sn-Glycero-3-phosphoethanolamine [periplasm]
   Genes: WP_028869175.1 or WP_028869402.1 or WP_051369125.1

86. Glycerophoglycerol transport via diffusion (extracellular to periplasm)
   Glycerophosphoglycerol [extracellular space] <-> Glycerophosphoglycerol [periplasm]
   Genes: WP_028869175.1 or WP_028869402.1 or WP_051369125.1

87. Glycero-3-phospho-1-inositol transport via diffusion (extracellular to periplasm)
   Sn-Glycero-3-phospho-1-inositol [extracellular space] <-> Sn-Glycero-3-phospho-1-inositol [periplasm]
   Genes: WP_028869175.1 or WP_028869402.1 or WP_051369125.1

88. Glycerophosphserine transport via diffusion (extracellular to periplasm)
   Glycerophosphoserine [extracellular space] <-> Glycerophosphoserine [periplasm]
   Genes: WP_028869175.1 or WP_028869402.1 or WP_051369125.1

89. D-galactose 1-phosphate transport via diffusion (extracellular to periplasm)
   Alpha-D-Galactose 1-phosphate [extracellular space] <-> Alpha-D-Galactose 1-phosphate [periplasm]
   Genes: WP_028869175.1 or WP_028869402.1 or WP_051369125.1

90. Beta D-galactose transport via diffusion (extracellular to periplasm)
   Beta D-Galactose [extracellular space] <-> Beta D-Galactose [periplasm]
   Genes: WP_028869175.1 or WP_028869402.1 or WP_051369125.1

91. D-galactose transport via diffusion (extracellular to periplasm)
   D-Galactose [extracellular space] <-> D-Galactose [periplasm]
   Genes: WP_028869175.1 or WP_028869402.1 or WP_051369125.1

92. D-gluconate transport via diffusion (extracellular to periplasm)
   D-Gluconate [extracellular space] <-> D-Gluconate [periplasm]
   Genes: WP_028869175.1 or WP_028869402.1 or WP_051369125.1

93. Glucose transport via diffusion (extracellular to periplasm)
   D-Glucose [extracellular space] <-> D-Glucose [periplasm]
   Genes: WP_028869175.1 or WP_028869402.1 or WP_028870109.1 or WP_051369125.1

94. D-glucuronate 1-phosphate transport via diffusion (extracellular to periplasm)
   D-Glucuronate 1-phosphate [extracellular space] <-> D-Glucuronate 1-phosphate [periplasm]
   Genes: WP_028869175.1 or WP_028869402.1 or WP_051369125.1

95. D-glucuronat transport via diffusion (extracellular to periplasm)
   D-Glucuronate [extracellular space] <-> D-Glucuronate [periplasm]
   Genes: WP_028869175.1 or WP_028869402.1 or WP_037072056.1 or WP_051369125.1 or WP_084296222.1

96. L-glutamine transport via diffusion (extracellular to periplasm)
   L-Glutamine [extracellular space] <-> L-Glutamine [periplasm]
   Genes: WP_028869175.1 or WP_028869402.1 or WP_051369125.1

97. L-glutamate transport via diffusion (extracellular to periplasm)
   L-Glutamate [extracellular space] <-> L-Glutamate [periplasm]
   Genes: WP_028869175.1 or WP_028869402.1 or WP_051369125.1

98. Glyceraldehyde transport via diffusion (extracellular to periplasm)
   D-Glyceraldehyde [extracellular space] <-> D-Glyceraldehyde [periplasm]
   Genes: WP_028869175.1 or WP_028869402.1 or WP_051369125.1

99. Glycine betaine transport via diffusion (extracellular to periplasm)
   Glycine betaine [extracellular space] <-> Glycine betaine [periplasm]
   Genes: WP_028869175.1 or WP_028869402.1 or WP_051369125.1

100. Glycerol-2-phosphate transport via diffusion (extracellular to periplasm)
   Glycerol 2-phosphate [extracellular space] <-> Glycerol 2-phosphate [periplasm]
   Genes: WP_028869175.1 or WP_028869402.1 or WP_051369125.1

Subsystem: Transport, Outer Membrane Porin